Glutathione biosynthesis in Ideonella livida

Class: Sulfur metabolism. Proteins placed by automatic annotation (unreviewed entries).

Sub-pathway: glutathione from L-cysteine and L-glutamate
Step 1 of 2: glutamate--cysteine ligase (EC 6.3.2.2). Genes: gshA (G3A44_19085, A0A7C9TMG1)
  L-cysteine + L-glutamate + ATP = gamma-L-glutamyl-L-cysteine + ADP + phosphate + H(+) [RHEA:13285]
Step 2 of 2: glutathione synthase (EC 6.3.2.3). Genes: gshB (G3A44_16535, A0A7C9TKJ6)
  gamma-L-glutamyl-L-cysteine + glycine + ATP = glutathione + ADP + phosphate + H(+) [RHEA:13557]
